Cell cycle organisation > cytokinesis > preprophase microtubule organization
Oryza brachyantha, MapMan bin assignment (PLAZA 5.0)

Identifier: 13.4.1
Parent bin: Cell cycle organisation > cytokinesis
Child terms with annotated genes: Cell cycle organisation > cytokinesis > preprophase microtubule organization > microtubule-associated protein (MOR1) (1); Cell cycle organisation > cytokinesis > preprophase microtubule organization > TON1-TRM-PP2A (TTP) preprophase band formation complex (11); Cell cycle organisation > cytokinesis > preprophase microtubule organization > mitosis division plane protein (TAN1) (1); Cell cycle organisation > cytokinesis > preprophase microtubule organization > microtubule orientation regulator (CLASP) (3); Cell cycle organisation > cytokinesis > preprophase microtubule organization > microtubule orientation-stabilizing factor (SABRE) (2); Cell cycle organisation > cytokinesis > preprophase microtubule organization > microtubule-based motor protein (Kinesin-14) (2)

Cell cycle organisation > cytokinesis > preprophase microtubule organization > microtubule-associated protein (MOR1) (1):
- LOC102722176 (protein MOR1)

Cell cycle organisation > cytokinesis > preprophase microtubule organization > TON1-TRM-PP2A (TTP) preprophase band formation complex (11):
- OB07G10650
- OB11G18560
- OB03G15120
- LOC102719093 (serine/threonine-protein phosphatase PP2A-2 catalytic subunit)
- LOC102721855 (protein LONGIFOLIA 2-like)
- LOC102708461 (serine/threonine-protein phosphatase 2A 65 kDa regulatory subunit A)
- OB0102G10030
- LOC102714872 (protein TONNEAU 1a-like)
- LOC102714647 (probable serine/threonine-protein phosphatase 2A regulatory subunit B'' subunit TON2)
- LOC102723032 (protein LONGIFOLIA 2-like)
- LOC102713770 (serine/threonine-protein phosphatase PP2A-4 catalytic subunit)

Cell cycle organisation > cytokinesis > preprophase microtubule organization > mitosis division plane protein (TAN1) (1):
OB02G23770

Cell cycle organisation > cytokinesis > preprophase microtubule organization > microtubule orientation regulator (CLASP) (3):
LOC102699677 LOC102710945 OB02G43920

Cell cycle organisation > cytokinesis > preprophase microtubule organization > microtubule orientation-stabilizing factor (SABRE) (2):
LOC102718536, LOC102713808

Cell cycle organisation > cytokinesis > preprophase microtubule organization > microtubule-based motor protein (Kinesin-14) (2):
LOC102700989 LOC102709755
